Ribosome biogenesis in eukaryotes - Marinobacter flavimaris
KEGG pathway mfli03008
Organism: Marinobacter flavimaris (Prokaryotes > Bacteria > other Gammaproteobacteria > Marinobacter)
Derived from the reference map by orthology, which does not show that the pathway is active here.
Only part of this genome's gene assignments is listed here.
Class: Genetic Information Processing > Translation

Ribosomes are the cellular factories responsible for making proteins. In eukaryotes, ribosome biogenesis involves the production and correct assembly of four rRNAs and about 80 ribosomal proteins. It requires hundreds of factors not present in the mature particle. In the absence of these proteins, ribosome biogenesis is stalled and cell growth is terminated even under optimal growth conditions. The primary pre-rRNA transcript is assembled into the 90S pre-ribosome, which contains both 40S and 60S assembly factors. Within this complex, the pre-rRNA is cleaved. pre-60S ribosomes are subjected to several sequential processing steps in the nucleoplasm involving numerous assembly intermediates before it is exported to the cytoplasm and matured into the 60S ribosomal subunit. The pre-40S ribosome is matured to the small ribosomal subunit in the cytoplasm by cleavage.

Genes:
* rnc (ACGK9W_01245): ribonuclease III [K03685; EC 3.1.26.3]
* ACGK9W_01590: PA4780 family RIO1-like protein kinase [K07178; EC 2.7.11.1]
* orn (ACGK9W_10415): oligoribonuclease [K13288; EC 3.1.-.-]
